Homologous recombination - Fusobacterium canifelinum
KEGG pathway fci03440
Organism: Fusobacterium canifelinum (Prokaryotes > Bacteria > Fusobacteriota > Fusobacterium)
Derived from the reference map by orthology, which does not show that the pathway is active here.
Class: Genetic Information Processing > Replication and repair

Homologous recombination (HR) is essential for the accurate repair of DNA double-strand breaks (DSBs), potentially lethal lesions. HR takes place in the late S-G2 phase of the cell cycle and involves the generation of a single-stranded region of DNA, followed by strand invasion, formation of a Holliday junction, DNA synthesis using the intact strand as a template, branch migration and resolution. It is investigated that RecA/Rad51 family proteins play a central role. The breast cancer susceptibility protein Brca2 and the RecQ helicase BLM (Bloom syndrome mutated) are tumor suppressors that maintain genome integrity, at least in part, through HR.

Genes
* recJ (I6I83_00435): single-stranded-DNA-specific exonuclease RecJ [K07462; EC 3.1.-.-]
* recJ (I6I83_04775): single-stranded-DNA-specific exonuclease RecJ [K07462; EC 3.1.-.-]
* I6I83_05050: single-stranded DNA-binding protein [K03111]
* I6I83_01030: DNA replication/repair protein RecF [K03629]
* recO (I6I83_10560): DNA repair protein RecO [K03584]
* recR (I6I83_09640): recombination protein RecR [K06187]
* recA (I6I83_09005): recombinase RecA [K03553]
* ruvA (I6I83_06075): Holliday junction branch migration protein RuvA [K03550]
* ruvB (I6I83_05470): Holliday junction branch migration DNA helicase RuvB [K03551; EC 5.6.2.4]
* ruvC (I6I83_03870): crossover junction endodeoxyribonuclease RuvC [K01159; EC 3.1.21.10]
* recG (I6I83_02525): ATP-dependent DNA helicase RecG [K03655; EC 5.6.2.4]
* I6I83_02990: putative DNA binding domain-containing protein [K03655; EC 5.6.2.4]
* I6I83_03715: putative DNA binding domain-containing protein [K03655; EC 5.6.2.4]
* I6I83_05920: putative DNA binding domain-containing protein [K03655; EC 5.6.2.4]
* I6I83_06875: putative DNA binding domain-containing protein [K03655; EC 5.6.2.4]
* dnaE (I6I83_09950): DNA polymerase III subunit alpha [K02337; EC 2.7.7.7]
* I6I83_04240: PolC-type DNA polymerase III [K03763; EC 2.7.7.7]
* dnaN (I6I83_08710): DNA polymerase III subunit beta [K02338; EC 2.7.7.7]
* dnaN (I6I83_09060): DNA polymerase III subunit beta [K02338; EC 2.7.7.7]
* dnaX (I6I83_03295): DNA polymerase III subunit gamma/tau [K02343; EC 2.7.7.7]
* I6I83_07100: DNA polymerase III subunit delta [K02340; EC 2.7.7.7]
* I6I83_10860: ATPase [K02341; EC 2.7.7.7]
* priA (I6I83_05800): primosomal protein N' [K04066; EC 5.6.2.4]
